Solute transport > carrier-mediated transport > CPA superfamily > CPA-2 family > proton:potassium cation antiporter (KEA)
Trifolium pratense, MapMan bin assignment (PLAZA 5.0)

Identifier: 24.2.8.2.2
Parent bin: Solute transport > carrier-mediated transport > CPA superfamily > CPA-2 family

Genes assigned to this bin (6):
- TPR.G27719
- TPR.G16905
- TPR.G4440
- TPR.G25481
- TPR.G13009
- TPR.G37729
